KBase model GCF_000317085.1: Pyrimidine metabolism
Organism: Pseudanabaenococcus habilitatus PCC 7502
29 reactions and 23 genes.
The model file names no subsystems; reactions are grouped by the subsystem or pathway that their identifiers have in BiGG, VMH, KEGG or MetaCyc, so a group may be only a fragment of its pathway.

- ATP + dCDP <-> ADP + dCTP in the cytosol. ATP:dCDP phosphotransferase (EC 2.7.4.6), encoded by SYN7502_RS00860.
- H2O + H+ + dCTP -> NH3 + dUTP in the cytosol. dCTP aminohydrolase (EC 3.5.4.13), encoded by SYN7502_RS04550.
- ATP + dUDP <-> ADP + dUTP in the cytosol. ATP:dUDP phosphotransferase (EC 2.7.4.6), encoded by SYN7502_RS00860.
- H2O + dCMP -> Phosphate + Deoxycytidine in the cytosol. 2'-Deoxycytidine 5'-monophosphate phosphohydrolase (EC 3.1.3.-, 3.1.3.5), encoded by SYN7502_RS00140 and SYN7502_RS12010.
- H2O + H+ + Cytosine -> NH3 + Uracil in the cytosol. Cytosine aminohydrolase (EC 3.5.4.1), encoded by SYN7502_RS11865.
- Uracil + ribose-5-phosphate -> H2O + Pseudouridine 5'-phosphate in the cytosol. uracil hydro-lyase (adding D-ribose 5-phosphate;pseudouridine-5'-phosphate-forming) (EC 3.2.-.-, 4.2.1.70), encoded by (SYN7502_RS08905 and SYN7502_RS09950) or (SYN7502_RS12765 and SYN7502_RS01310 and SYN7502_RS00275).
- Uracil + PRPP -> PPi + H+ + UMP in the cytosol. UMP:diphosphate phospho-alpha-D-ribosyltransferase (EC 2.4.2.9), encoded by SYN7502_RS17535 and SYN7502_RS08625.
- H2O + UMP -> Phosphate + Uridine in the cytosol. Uridine 5'-monophosphate phosphohydrolase (EC 3.1.3.5), encoded by SYN7502_RS00140 and SYN7502_RS12010.
- ATP + H+ + UMP -> ADP + UDP in the cytosol. ATP:UMP phosphotransferase (EC 2.7.4.14, 2.7.4.22, 2.7.4.4), no gene assigned.
- PRPP + Orotate -> PPi + H+ + Orotidylic acid in the cytosol. Orotidine-5'-phosphate:diphosphate phospho-alpha-D-ribosyl-transferase (EC 2.4.2.10), encoded by SYN7502_RS09215.
- H+ + Orotidylic acid -> CO2 + UMP in the cytosol. orotidine-5'-phosphate carboxy-lyase (UMP-forming) (EC 4.1.1.23), encoded by SYN7502_RS12045.
- H2O + S-Dihydroorotate <-> H+ + N-Carbamoyl-L-aspartate in the cytosol. (S)-Dihydroorotate amidohydrolase (EC 3.5.2.3), encoded by SYN7502_RS10170 and SYN7502_RS11080.
- H2O + CMP -> Phosphate + Cytidine in the cytosol. Cytidine-5'-monophosphate phosphohydrolase (EC 3.1.3.5, 3.1.3.91), encoded by SYN7502_RS00140 and SYN7502_RS12010.
- H2O + H+ + 5-Methylcytosine -> NH3 + Thymine in the cytosol. 5-Methylcytosine aminohydrolase (EC 3.5.4.1), encoded by SYN7502_RS11865.
- H2O + 2 ATP + L-Glutamine + H2CO3 -> 2 ADP + Phosphate + L-Glutamate + 2 H+ + Carbamoylphosphate in the cytosol. hydrogen-carbonate:L-glutamine amido-ligase (ADP-forming, carbamate-phosphorylating) (EC 6.3.5.5), encoded by SYN7502_RS06750 and SYN7502_RS06035.
- L-Aspartate + Carbamoylphosphate -> Phosphate + H+ + N-Carbamoyl-L-aspartate in the cytosol. Carbamoyl-phosphate:L-aspartate carbamoyltransferase (EC 2.1.3.2), encoded by SYN7502_RS03485.
- H2O + dUMP <-> Phosphate + Deoxyuridine in the cytosol. 2'-Deoxyuridine 5'-monophosphate phosphohydrolase (EC 3.1.3.5), encoded by (SYN7502_RS00140 and SYN7502_RS12010) or SYN7502_RS15010.
- ATP + UDP <-> ADP + UTP in the cytosol. ATP:UDP phosphotransferase (EC 2.7.4.6), encoded by SYN7502_RS00860.
- H2O + ATP + L-Glutamine + UTP -> ADP + Phosphate + L-Glutamate + CTP + 2 H+ in the cytosol. UTP:L-glutamine amido-ligase (ADP-forming) (EC 6.3.4.2), encoded by SYN7502_RS17115.
- ATP + NH3 + UTP <-> ADP + Phosphate + CTP + 2 H+ in the cytosol. UTP:ammonia ligase(ADP-forming) (EC 6.3.4.2), encoded by SYN7502_RS17115.
- H2O + CTP + H+ -> NH3 + UTP in the cytosol. CTP aminohydrolase (EC 3.5.4.13), encoded by SYN7502_RS04550.
- ATP + CDP <-> ADP + CTP in the cytosol. ATP:CDP phosphotransferase (EC 2.7.4.6), encoded by SYN7502_RS00860.
- CTP + trdrd -> H2O + dCTP + trdox in the cytosol. 2'-Deoxyuridine 5'-triphosphate:oxydized-thioredoxin 2'-oxidoreductase (EC 1.17.4.2), no gene assigned.
- NADPH + H+ + trdox <-> NADP + trdrd in the cytosol. NADPH:oxidized-thioredoxin oxidoreductase (EC 1.6.4.5, 1.8.1.9), encoded by SYN7502_RS15590 and SYN7502_RS14175.
- ATP + CMP + H+ -> ADP + CDP in the cytosol. ATP:CMP phosphotransferase (EC 2.7.4.14, 2.7.4.25), no gene assigned.
- 5-10-Methylenetetrahydrofolate + dUMP + FADH2 -> FAD + H+ + Tetrahydrofolate + dTMP in the cytosol. 5,10-methylenetetrahydrofolate,NADPH:dUMP C-methyltransferase (EC 2.1.1.148), no gene assigned.
- H2O + dTMP -> Phosphate + Thymidine in the cytosol. Thymidylate 5'-phosphohydrolase (EC 3.1.3.35, 3.1.3.5), encoded by SYN7502_RS00140 and SYN7502_RS12010.
- ATP + H+ + dTMP -> ADP + dTDP in the cytosol. ATP:dTMP phosphotransferase (EC 2.7.4.12, 2.7.4.13, 2.7.4.9), no gene assigned.
- ATP + dTDP <-> ADP + TTP in the cytosol. ATP:dTDP phosphotransferase (EC 2.7.4.6), encoded by SYN7502_RS00860.

Genes: SYN7502_RS00860, SYN7502_RS00140, SYN7502_RS12010, SYN7502_RS12045, SYN7502_RS11865, SYN7502_RS09215, SYN7502_RS10170, SYN7502_RS11080, SYN7502_RS08905, SYN7502_RS09950, SYN7502_RS12765, SYN7502_RS01310, SYN7502_RS00275, SYN7502_RS17535, SYN7502_RS08625, SYN7502_RS17115, SYN7502_RS03485, SYN7502_RS04550, SYN7502_RS06750, SYN7502_RS06035, SYN7502_RS15010, SYN7502_RS15590, SYN7502_RS14175